# ABC transporters - Mycoplasmopsis pullorum
KEGG pathway mpul02010
Organism: Mycoplasmopsis pullorum (Prokaryotes > Bacteria > Mycoplasmatota > Mycoplasmopsis)
Derived from the reference map by orthology, which does not show that the pathway is active here.
Only part of this genome's gene assignments is listed here.
Class: Environmental Information Processing > Membrane transport

Interactions and regulation (reference wiring, genes placed by orthology):
* Maltose/Maltodextrin is linked to BLA55_00045 [msmX] (relation type not given).
* Galactose oligosaccharide/Cyclomaltodextrin/Maltodextrin is linked to the complex of BLA55_00045 [msmX] + BLA55_00050 [ganQ]/BLA55_03765 [ganQ]/BLA55_04020 [ganQ] (relation type not given).
* Melibiose/Raffinose/Isomaltotriose is linked to BLA55_00045 [msmX] (relation type not given).
* Mannitol/D-Sorbitol is linked to BLA55_00045 [msmX] (relation type not given).
* Sucrose/Maltose/alpha,alpha-Trehalose is linked to BLA55_00045 [msmX] (relation type not given).
* Oligopeptide is linked to the complex of BLA55_00800 [oppD] + BLA55_00790 [oppB] (relation type not given).
* Cellobiose is linked to BLA55_00045 [msmX] (relation type not given).
* alpha-1,5-L-Arabinobiose/alpha-1,5-L-Arabinotriose/alpha-1,5-L-Arabinotetraose is linked to BLA55_00045 [msmX] (relation type not given).
* Chitobiose is linked to BLA55_00045 [msmX] (relation type not given).
* D-Glucose/D-Mannose is linked to BLA55_00045 [msmX] (relation type not given).

Genes:
* BLA55_00045: ABC transporter ATP-binding protein [K10112; EC 7.5.2.-]
* BLA55_00790: peptide ABC transporter permease [K15581]
* BLA55_00800: peptide ABC transporter ATP-binding protein [K15583]
* BLA55_00050: sugar ABC transporter permease [K15772]
* BLA55_03765: sugar ABC transporter permease [K15772]
* BLA55_04020: sugar ABC transporter permease [K15772]
* BLA55_02265: hypothetical protein [K18888]
* BLA55_02760: ABC transporter ATP-binding protein [K18888]
